A KEGG organism pathway
Organism: Nonomuraea coxensis (Prokaryotes > Bacteria > Actinomycetota > Nonomuraea)
The steps and any description are KEGG's general ones. This genome's genes are matched to them by orthology.

[Genes]
rnc (Nocox_34905): Ribonuclease 3 [K03685; EC 3.1.26.3]
orn (Nocox_34055): Oligoribonuclease [K13288; EC 3.1.-.-]
Nocox_23065: RIO1 family protein [K07178; EC 2.7.11.1]

This pathway is Ribosome biogenesis in eukaryotes - Nonomuraea coxensis.
KEGG pathway ncx03008
Class: Genetic Information Processing > Translation
